DNA replication in Mesomycoplasma hyopneumoniae 168

Class: Genetic information processing. Proteins placed by automatic annotation (unreviewed entries).

Member: ribonucleoside-diphosphate reductase (EC 1.17.4.1). Genes: nrdE (MHP168_240, E4QSP3), nrdF (MHP168_242, E4QSP5)
  a 2'-deoxyribonucleoside 5'-diphosphate + [thioredoxin]-disulfide + H2O = a ribonucleoside 5'-diphosphate + [thioredoxin]-dithiol [RHEA:23252]
